Fatty acid biosynthesis in Hyaloscypha hepaticicola

Class: Lipid metabolism. Proteins placed by automatic annotation (unreviewed entries).

Member: very-long-chain (3R)-3-hydroxyacyl-CoA dehydratase (EC 4.2.1.134). Genes: NA56DRAFT_645140 (A0A2J6Q6J2)
  a very-long-chain (3R)-3-hydroxyacyl-CoA = a very-long-chain (2E)-enoyl-CoA + H2O [RHEA:45812]
Member: very-long-chain 3-oxoacyl-CoA reductase (EC 1.1.1.330). Genes: NA56DRAFT_637348 (A0A2J6PI68)
  a very-long-chain (3R)-3-hydroxyacyl-CoA + NADP(+) = a very-long-chain 3-oxoacyl-CoA + NADPH + H(+) [RHEA:48680]
